Pathway: Flagellar assembly - Neisseria zoodegmatis
KEGG pathway nzo02040
Organism: Neisseria zoodegmatis (Prokaryotes > Bacteria > Betaproteobacteria > Neisseria)
Derived from the reference map by orthology, which does not show that the pathway is active here.
Class: Cellular Processes > Cell motility

[Genes]
  rpoD (SAMEA4504057_1982): RNA polymerase primary sigma factor [K03086]
